Organism: Gordonia amarae NBRC 15530. Proteins placed by automatic annotation (unreviewed entries).

Other members. Genes: GOAMR_14_00590 (G7GKT9), pgsA (GOAMR_71_00260, G7GVP8)

Pathway: phospholipid metabolism (lipid metabolism) in Gordonia amarae NBRC 15530.
